L-proline biosynthesis in Aquimarina brevivitae

Class: Amino-acid biosynthesis. Proteins placed by automatic annotation (unreviewed entries).

Sub-pathway: L-glutamate 5-semialdehyde from L-glutamate
Step 1 of 2: glutamate 5-kinase (EC 2.7.2.11). Genes: proB (EV197_2197, A0A4Q7P213)
  L-glutamate + ATP = L-glutamyl 5-phosphate + ADP [RHEA:14877]
Step 2 of 2: glutamate-5-semialdehyde dehydrogenase (EC 1.2.1.41). Genes: proA (EV197_2196, A0A4Q7P1A8)
  L-glutamate 5-semialdehyde + phosphate + NADP(+) = L-glutamyl 5-phosphate + NADPH + H(+) [RHEA:19541]

Sub-pathway: L-proline from L-glutamate 5-semialdehyde
Step 1 of 1: pyrroline-5-carboxylate reductase (EC 1.5.1.2). Genes: proC (EV197_2614, A0A4Q7NYF9), proC (EV197_2198, A0A4Q7P2P3)
  L-proline + NADP(+) = (S)-1-pyrroline-5-carboxylate + NADPH + 2 H(+) [RHEA:14109]
  L-proline + NAD(+) = (S)-1-pyrroline-5-carboxylate + NADH + 2 H(+) [RHEA:14105]

Not placed at a step:
Other members. Genes: EV197_3420 (A0A4Q7NTL6)
